# Lipoic acid metabolism - Frondihabitans sp. PAMC 28766
KEGG pathway frp00785
Organism: Frondihabitans sp. PAMC 28766 (Prokaryotes > Bacteria > Actinomycetota > Frondihabitans)
The steps and any description are KEGG's general ones. This genome's genes are matched to them by orthology.
Class: Metabolism > Metabolism of cofactors and vitamins

Pyruvate oxidation, pyruvate => acetyl-CoA (module M00307, complete in this genome)
1. Pyruvate + Thiamin diphosphate => 2-(alpha-Hydroxyethyl)thiamine diphosphate. Pyruvate + Thiamin diphosphate <=> 2-(alpha-Hydroxyethyl)thiamine diphosphate + CO2 (R00014, EC 1.2.4.1). Catalysed by pyruvate dehydrogenase E1 component: AX769_13720.
2. 2-(alpha-Hydroxyethyl)thiamine diphosphate + Enzyme N6-(lipoyl)lysine <=> [Dihydrolipoyllysine-residue acetyltransferase] S-acetyldihydrolipoyllysine + Thiamin diphosphate (R03270, EC 1.2.4.1). Catalysed by pyruvate dehydrogenase E1 component: AX769_13720.
3. [Dihydrolipoyllysine-residue acetyltransferase] S-acetyldihydrolipoyllysine => Acetyl-CoA + Enzyme N6-(dihydrolipoyl)lysine. Acetyl-CoA + Enzyme N6-(dihydrolipoyl)lysine <=> CoA + [Dihydrolipoyllysine-residue acetyltransferase] S-acetyldihydrolipoyllysine (R02569, EC 2.3.1.12). Catalysed by pyruvate dehydrogenase E2 component (dihydrolipoyllysine-residue acetyltransferase): AX769_13415.
- Alternative to steps 1-3: Pyruvate => Acetyl-CoA. Pyruvate + CoA + NAD+ <=> Acetyl-CoA + CO2 + NADH + H+ (R00209, EC 1.2.1.104). Catalysed by pyruvate dehydrogenase E1 component: AX769_13720; dihydrolipoyl dehydrogenase: AX769_13410; pyruvate dehydrogenase E2 component (dihydrolipoyllysine-residue acetyltransferase): AX769_13415.
4. Enzyme N6-(dihydrolipoyl)lysine <=> Enzyme N6-(lipoyl)lysine. Enzyme N6-(dihydrolipoyl)lysine + NAD+ <=> Enzyme N6-(lipoyl)lysine + NADH + H+ (R07618, EC 1.8.1.4). Catalysed by dihydrolipoyl dehydrogenase: AX769_13410.

Glycine cleavage system (module M00621, partly present)
1. Glycine + Lipoylprotein => [Protein]-S8-aminomethyldihydrolipoyllysine + CO2. Reaction R03425. No gene is listed for this step.
2. [Protein]-S8-aminomethyldihydrolipoyllysine + Tetrahydrofolate <=> Dihydrolipoylprotein + 5,10-Methylenetetrahydrofolate + Ammonia (R04125, EC 2.1.2.10). Catalysed by glycine cleavage system T protein (aminomethyltransferase): AX769_09030.
3. Dihydrolipoylprotein <=> Lipoylprotein. Dihydrolipoylprotein + NAD+ <=> Lipoylprotein + NADH + H+ (R03815, EC 1.8.1.4). Catalysed by dihydrolipoyl dehydrogenase: AX769_13410.
4. From the substrate of step 2: Glycine + Tetrahydrofolate => Ammonia + 5,10-Methylenetetrahydrofolate. Glycine + Tetrahydrofolate + NAD+ <=> 5,10-Methylenetetrahydrofolate + Ammonia + CO2 + NADH + H+ (R01221, EC 1.4.1.27). Catalysed by dihydrolipoyl dehydrogenase: AX769_13410; glycine cleavage system T protein (aminomethyltransferase): AX769_09030; glycine cleavage system H protein: AX769_09035.

Further reactions
- Links Enzyme N6-(dihydrolipoyl)lysine + 2-Methylpropanoyl-CoA and [Dihydrolipoyllysine-residue (2-methylpropanoyl)transferase] S-(2-methylpropanoyl)dihydrolipoyllysine. 2-Methylpropanoyl-CoA + Enzyme N6-(dihydrolipoyl)lysine <=> CoA + [Dihydrolipoyllysine-residue (2-methylpropanoyl)transferase] S-(2-methylpropanoyl)dihydrolipoyllysine (R02662, EC 2.3.1.168). Catalysed by 2-oxoisovalerate dehydrogenase E2 component (dihydrolipoyl transacylase): AX769_02915.
- Links Enzyme N6-(dihydrolipoyl)lysine + (S)-2-Methylbutanoyl-CoA and [Dihydrolipoyllysine-residue (2-methylpropanoyl)transferase] S-(2-methylbutanoyl)dihydrolipoyllysine. (S)-2-Methylbutanoyl-CoA + Enzyme N6-(dihydrolipoyl)lysine <=> CoA + [Dihydrolipoyllysine-residue (2-methylpropanoyl)transferase] S-(2-methylbutanoyl)dihydrolipoyllysine (R03174, EC 2.3.1.168). Catalysed by 2-oxoisovalerate dehydrogenase E2 component (dihydrolipoyl transacylase): AX769_02915.
- Links Enzyme N6-(dihydrolipoyl)lysine + 3-Methylbutanoyl-CoA and [Dihydrolipoyllysine-residue (2-methylpropanoyl)transferase] S-(3-methylbutanoyl)dihydrolipoyllysine. 3-Methylbutanoyl-CoA + Enzyme N6-(dihydrolipoyl)lysine <=> CoA + [Dihydrolipoyllysine-residue (2-methylpropanoyl)transferase] S-(3-methylbutanoyl)dihydrolipoyllysine (R04097, EC 2.3.1.168). Catalysed by 2-oxoisovalerate dehydrogenase E2 component (dihydrolipoyl transacylase): AX769_02915.
- 2-Oxoglutarate + Thiamin diphosphate => 3-Carboxy-1-hydroxypropyl-ThPP. 2-Oxoglutarate + Thiamin diphosphate <=> 3-Carboxy-1-hydroxypropyl-ThPP + CO2 (R00621, EC 1.2.4.2). Catalysed by multifunctional 2-oxoglutarate metabolism enzyme: kgd (AX769_15150).
- 3-Carboxy-1-hydroxypropyl-ThPP + Enzyme N6-(lipoyl)lysine <=> [Dihydrolipoyllysine-residue succinyltransferase] S-succinyldihydrolipoyllysine + Thiamin diphosphate (R03316, EC 1.2.4.2). Catalysed by multifunctional 2-oxoglutarate metabolism enzyme: kgd.
- Links Thiamin diphosphate + 3-Methyl-2-oxobutanoic acid and 2-Methyl-1-hydroxypropyl-ThPP. 3-Methyl-2-oxobutanoic acid + Thiamin diphosphate <=> 2-Methyl-1-hydroxypropyl-ThPP + CO2 (R07599, EC 1.2.4.4). Catalysed by 2-oxoisovalerate dehydrogenase E1 component subunit alpha: AX769_02930.
- Links 2-Methyl-1-hydroxypropyl-ThPP + Enzyme N6-(lipoyl)lysine and Thiamin diphosphate + [Dihydrolipoyllysine-residue (2-methylpropanoyl)transferase] S-(2-methylpropanoyl)dihydrolipoyllysine. 2-Methyl-1-hydroxypropyl-ThPP + Enzyme N6-(lipoyl)lysine <=> [Dihydrolipoyllysine-residue (2-methylpropanoyl)transferase] S-(2-methylpropanoyl)dihydrolipoyllysine + Thiamin diphosphate (R07600, EC 1.2.4.4). Catalysed by 2-oxoisovalerate dehydrogenase E1 component subunit alpha: AX769_02930.
- Links Thiamin diphosphate + 4-Methyl-2-oxopentanoate and 3-Methyl-1-hydroxybutyl-ThPP. 4-Methyl-2-oxopentanoate + Thiamin diphosphate <=> 3-Methyl-1-hydroxybutyl-ThPP + CO2 (R07601, EC 1.2.4.4). Catalysed by 2-oxoisovalerate dehydrogenase E1 component subunit alpha: AX769_02930.
- Links 3-Methyl-1-hydroxybutyl-ThPP + Enzyme N6-(lipoyl)lysine and Thiamin diphosphate + [Dihydrolipoyllysine-residue (2-methylpropanoyl)transferase] S-(3-methylbutanoyl)dihydrolipoyllysine. 3-Methyl-1-hydroxybutyl-ThPP + Enzyme N6-(lipoyl)lysine <=> [Dihydrolipoyllysine-residue (2-methylpropanoyl)transferase] S-(3-methylbutanoyl)dihydrolipoyllysine + Thiamin diphosphate (R07602, EC 1.2.4.4). Catalysed by 2-oxoisovalerate dehydrogenase E1 component subunit alpha: AX769_02930.
- Links Thiamin diphosphate + (S)-3-Methyl-2-oxopentanoic acid and 2-Methyl-1-hydroxybutyl-ThPP. (S)-3-Methyl-2-oxopentanoic acid + Thiamin diphosphate <=> 2-Methyl-1-hydroxybutyl-ThPP + CO2 (R07603, EC 1.2.4.4). Catalysed by 2-oxoisovalerate dehydrogenase E1 component subunit alpha: AX769_02930.
- Links 2-Methyl-1-hydroxybutyl-ThPP + Enzyme N6-(lipoyl)lysine and Thiamin diphosphate + [Dihydrolipoyllysine-residue (2-methylpropanoyl)transferase] S-(2-methylbutanoyl)dihydrolipoyllysine. 2-Methyl-1-hydroxybutyl-ThPP + Enzyme N6-(lipoyl)lysine <=> [Dihydrolipoyllysine-residue (2-methylpropanoyl)transferase] S-(2-methylbutanoyl)dihydrolipoyllysine + Thiamin diphosphate (R07604, EC 1.2.4.4). Catalysed by 2-oxoisovalerate dehydrogenase E1 component subunit alpha: AX769_02930.
- [Dihydrolipoyllysine-residue succinyltransferase] S-succinyldihydrolipoyllysine => Succinyl-CoA + Enzyme N6-(dihydrolipoyl)lysine. Succinyl-CoA + Enzyme N6-(dihydrolipoyl)lysine <=> CoA + [Dihydrolipoyllysine-residue succinyltransferase] S-succinyldihydrolipoyllysine (R02570, EC 2.3.1.61). Catalysed by multifunctional 2-oxoglutarate metabolism enzyme: kgd.
- (R)-Lipoate => Lipoyl-AMP. ATP + (R)-Lipoate <=> Diphosphate + Lipoyl-AMP (R07770, EC 6.3.1.20). Catalysed by lipoate---protein ligase: AX769_01660.
- Octanoic acid => [Lipoyl-carrier protein E2]-N6-octanoyl-L-lysine. ATP + Octanoic acid + Lipoyl-carrier protein E2 <=> [Lipoyl-carrier protein E2]-N6-octanoyl-L-lysine + AMP + Diphosphate (R12429, EC 6.3.1.20). Catalysed by lipoate---protein ligase: AX769_01660.
- (R)-Lipoate => Lipoylprotein. ATP + (R)-Lipoate + Glycine cleavage system H <=> Lipoylprotein + AMP + Diphosphate (R12433, EC 6.3.1.20). Catalysed by lipoate---protein ligase: AX769_01660.
- Dihydrolipoate => Dihydrolipoyl-AMP. ATP + Dihydrolipoate <=> Dihydrolipoyl-AMP + Diphosphate (R12434). Catalysed by lipoate---protein ligase: AX769_01660.
- (R)-Lipoate => Enzyme N6-(lipoyl)lysine. ATP + (R)-Lipoate + Lipoyl-carrier protein E2 <=> Enzyme N6-(lipoyl)lysine + AMP + Diphosphate (R12449, EC 6.3.1.20). Catalysed by lipoate---protein ligase: AX769_01660.

Modules complete in this genome
- Pyruvate oxidation, pyruvate => acetyl-CoA (M00307)
